L-methionine biosynthesis via de novo pathway in Liquorilactobacillus vini DSM 20605

Class: Amino-acid biosynthesis. Proteins placed by automatic annotation (unreviewed entries).

Sub-pathway: L-homoserine from L-aspartate
Step 1 of 3: aspartate kinase (EC 2.7.2.4). Genes: FD21_GL000634 (A0A0R2BQX7)
  L-aspartate + ATP = 4-phospho-L-aspartate + ADP [RHEA:23776]
Step 3 of 3: homoserine dehydrogenase (EC 1.1.1.3). Genes: FD21_GL001519 (A0A0R2C4E9)
  L-homoserine + NADP(+) = L-aspartate 4-semialdehyde + NADPH + H(+) [RHEA:15761]

Sub-pathway: O-acetyl-L-homoserine from L-homoserine
Step 1 of 1: homoserine O-acetyltransferase (EC 2.3.1.31). Genes: metAA (FD21_GL001027, A0A0R2CLB8)
  L-homoserine + acetyl-CoA = O-acetyl-L-homoserine + CoA [RHEA:13701]
